A KEGG organism pathway
Organism: Streptomyces griseus (Prokaryotes > Bacteria > Actinomycetota > Streptomyces)
Genes are placed on KEGG's reference pathway by orthology. The organism may not use every step.

Reactions:
* Propanoyl-CoA <=> Propenoyl-CoA. Propanoyl-CoA + Oxygen <=> Propenoyl-CoA + Hydrogen peroxide (R12356, EC 1.3.3.6). Catalysed by acyl-CoA oxidase: SGR_142, SGR_6404, SGR_6637.
* Propenoyl-CoA <=> 3-Hydroxypropionyl-CoA. 3-Hydroxypropionyl-CoA <=> Propenoyl-CoA + H2O (R03045, EC 4.2.1.17). Catalysed by enoyl-CoA hydratase: SGR_1219, SGR_2087; 3-hydroxyacyl-CoA dehydrogenase / enoyl-CoA hydratase / 3-hydroxybutyryl-CoA epimerase: SGR_993.
* 3-Oxopropanoate => Acetyl-CoA. 3-Oxopropanoate + CoA + NAD+ <=> Acetyl-CoA + CO2 + NADH + H+ (R00705, EC 1.2.1.18, 1.2.1.27). Catalysed by malonate-semialdehyde dehydrogenase (acetylating) / methylmalonate-semialdehyde dehydrogenase: SGR_1215, SGR_4838.
* 3-Oxopropanoate => Acetyl-CoA. 3-Oxopropanoate + CoA + NADP+ <=> Acetyl-CoA + CO2 + NADPH + H+ (R00706, EC 1.2.1.18). Catalysed by malonate-semialdehyde dehydrogenase (acetylating) / methylmalonate-semialdehyde dehydrogenase: SGR_1215, SGR_4838.
* beta-Alanine <=> 3-Oxopropanoate. beta-Alanine + 2-Oxoglutarate <=> 3-Oxopropanoate + L-Glutamate (R00908, EC 2.6.1.19, 2.6.1.55). Catalysed by 4-aminobutyrate aminotransferase: SGR_1232; 4-aminobutyrate aminotransferase / (S)-3-amino-2-methylpropionate transaminase / 5-aminovalerate transaminase: SGR_1829; taurine---2-oxoglutarate transaminase: SGR_3382.
* beta-Alanine => Pantothenate. ATP + (R)-Pantoate + beta-Alanine <=> AMP + Diphosphate + Pantothenate (R02473, EC 6.3.2.1). Catalysed by pantoate--beta-alanine ligase: SGR_4108.
* L-Aspartate => beta-Alanine. L-Aspartate <=> beta-Alanine + CO2 (R00489, EC 4.1.1.11, 4.1.1.15). Catalysed by aspartate 1-decarboxylase: SGR_775; glutamate decarboxylase: SGR_4077.
* 5,6-Dihydrouracil <=> 3-Ureidopropionate. 5,6-Dihydrouracil + H2O <=> 3-Ureidopropionate (R02269, EC 3.5.2.2). Catalysed by dihydropyrimidinase: SGR_1231.
* 3-Ureidopropionate <=> beta-Alanine. 3-Ureidopropionate + H2O <=> beta-Alanine + CO2 + Ammonia (R00905, EC 3.5.1.6). Catalysed by beta-ureidopropionase: SGR_1233; beta-ureidopropionase / N-carbamoyl-L-amino-acid hydrolase: SGR_4463.
* 3-Aminopropanal => beta-Alanine. 3-Aminopropanal + NAD+ + H2O <=> beta-Alanine + NADH + H+ (R00904, EC 1.2.1.3). Catalysed by aldehyde dehydrogenase (NAD+): SGR_2630, SGR_4071, SGR_5177, SGR_5794, SGR_6067.
* 4-Aminobutyraldehyde => 4-Aminobutanoate. 4-Aminobutyraldehyde + NAD+ + H2O <=> 4-Aminobutanoate + NADH + H+ (R02549, EC 1.2.1.3). Catalysed by aldehyde dehydrogenase (NAD+): SGR_2630, SGR_4071, SGR_5177, SGR_5794, SGR_6067.

Name of this pathway: beta-Alanine metabolism - Streptomyces griseus
KEGG pathway sgr00410
Class: Metabolism > Metabolism of other amino acids
